Phosphatidylethanolamine biosynthesis in Ascosphaera apis ARSEF 7405

Class: Phospholipid metabolism. Proteins placed by automatic annotation (unreviewed entries).

Sub-pathway: phosphatidylethanolamine from CDP-diacylglycerol
Step 1 of 2: CDP-diacylglycerol--serine O-phosphatidyltransferase (EC 2.7.8.8). Genes: AAP_03937 (A0A167XS69)
  a CDP-1,2-diacyl-sn-glycerol + L-serine = a 1,2-diacyl-sn-glycero-3-phospho-L-serine + CMP + H(+) [RHEA:16913]
Step 2 of 2: phosphatidylserine decarboxylase (EC 4.1.1.65). Genes: PSD2 (AAP_03312, A0A167YPS6), PSD1 (AAP_02195, A0A168AMD2)
  a 1,2-diacyl-sn-glycero-3-phospho-L-serine + H(+) = a 1,2-diacyl-sn-glycero-3-phosphoethanolamine + CO2 [RHEA:20828]

Not placed at a step:
Other members. Genes: AAP_00593 (A0A166PI89)
